External stimuli response > salinity > gibberellin-abscisic acid signalling pathways crosstalk > transcription factor (DELLA)
Solanum lycopersicum, MapMan bin assignment (PLAZA 5.0)

Identifier: 26.6.2.1
Parent bin: External stimuli response > salinity > gibberellin-abscisic acid signalling pathways crosstalk

Genes assigned to this bin (3):
- GAI (DELLA protein GAI)
- LOC101262579 (DELLA protein GAI-like)
- Solyc10g086380.1
